Organism: Histidinibacterium lentulum. Proteins placed by automatic annotation (unreviewed entries).

Other members. Genes: EAT49_11455 (A0A3N2R175)

Pathway: purine nucleoside salvage (purine metabolism) in Histidinibacterium lentulum.
